Sulfur metabolism - Haloarcula hispanica N601
KEGG pathway hhn00920
Organism: Haloarcula hispanica N601 (Prokaryotes > Archaea > Methanobacteriota > Haloarcula)
Genes are placed on KEGG's reference pathway by orthology. The organism may not use every step.
Class: Metabolism > Energy metabolism

[Cysteine biosynthesis, serine => cysteine (module M00021, complete in this genome)]
(1) L-Serine => O-Acetyl-L-serine. L-Serine + Acetyl-CoA <=> O-Acetyl-L-serine + CoA (R00586, EC 2.3.1.30). Catalysed by serine O-acetyltransferase: HISP_08640, HISP_19285.
(2) O-Acetyl-L-serine + Hydrogen sulfide => L-Cysteine. O-Acetyl-L-serine + Hydrogen sulfide <=> L-Cysteine + Acetate (R00897, EC 2.5.1.47). Catalysed by cysteine synthase: HISP_04580, HISP_09335.

[Further reactions]
  3'-Phosphoadenylyl sulfate => Sulfite. Thioredoxin + 3'-Phosphoadenylyl sulfate <=> Thioredoxin disulfide + Sulfite + Adenosine 3',5'-bisphosphate (R02021, EC 1.8.4.8). Catalysed by phosphoadenosine phosphosulfate reductase: HISP_06695.
  Thiosulfate => Tetrathionate. 2 Thiosulfate + Decylubiquinone <=> Tetrathionate + Decylubiquinol (R07177, EC 1.8.5.2). Catalysed by thiosulfate dehydrogenase (quinone) large subunit: HISP_07310.
  Hydrogen sulfide => Polysulfide. n Hydrogen sulfide + n Quinone <=> Polysulfide + n Hydroquinone (R10152, EC 1.8.5.4). Catalysed by sulfide:quinone oxidoreductase: HISP_18490.
  Dimethyl sulfoxide => Dimethyl sulfide. Dimethyl sulfide + Menaquinone + H2O <=> Dimethyl sulfoxide + Menaquinol (R09501, EC 1.8.5.3). Catalysed by dimethyl sulfoxide reductase iron-sulfur subunit: HISP_09225; dimethyl sulfoxide reductase membrane subunit: HISP_09220; anaerobic dimethyl sulfoxide reductase subunit A: HISP_09230.
  Methanethiol => Hydrogen sulfide. Methanethiol + Oxygen + H2O <=> Hydrogen sulfide + Formaldehyde + Hydrogen peroxide (R01851, EC 1.8.3.4). Catalysed by methanethiol oxidase: HISP_13500.
  Thiosulfate => Sulfite. Thiosulfate + Cyanide ion <=> Sulfite + Thiocyanate (R01931, EC 2.8.1.1). Catalysed by thiosulfate/3-mercaptopyruvate sulfurtransferase: HISP_13290, HISP_13295.
  L-Homoserine => O-Succinyl-L-homoserine. Succinyl-CoA + L-Homoserine <=> CoA + O-Succinyl-L-homoserine (R01777, EC 2.3.1.46). Catalysed by homoserine O-acetyltransferase/O-succinyltransferase: HISP_01685.

[Modules complete in this genome]
  Cysteine biosynthesis, serine => cysteine (M00021)
  Sulfur reduction, sulfur => sulfide (M00986)
